Nitrogen metabolism in Trichinella britovi

Class: Energy metabolism. Proteins placed by automatic annotation (unreviewed entries).

Member: glutamate synthase (NADH) (EC 1.4.1.14). Genes: T03_11031 (A0A0V1D5E0)
  2 L-glutamate + NAD(+) = L-glutamine + 2-oxoglutarate + NADH + H(+) [RHEA:13753]
